Organism: Triticum dicoccoides
Source: MapMan bin assignment (PLAZA 5.0)

Cytosolic glucanotransferase (2):
LOC119362569, LOC119353429

Cytosolic alpha-glucan phosphorylase (3):
- LOC119269606 (alpha-glucan phosphorylase, H isozyme-like)
- LOC119277620 (alpha-glucan phosphorylase, H isozyme-like)
- TRIDC3AG052760

MapMan bin: Carbohydrate metabolism > starch metabolism > degradation > maltose metabolism
Identifier: 3.2.3.5
Parent bin: Carbohydrate metabolism > starch metabolism > degradation
Child terms with annotated genes: Carbohydrate metabolism > starch metabolism > degradation > maltose metabolism > cytosolic glucanotransferase (DPE2) (2); Carbohydrate metabolism > starch metabolism > degradation > maltose metabolism > cytosolic alpha-glucan phosphorylase (3)
